Organism: Enemella evansiae. Proteins placed by automatic annotation (unreviewed entries).

Sub-pathway: 2-dehydro-3-deoxy-D-gluconate from pectin
Step 4 of 5: 5-dehydro-4-deoxy-D-glucuronate isomerase (EC 5.3.1.17). Genes: kduI (CGZ94_02060, A0A255GWD7)
  5-dehydro-4-deoxy-D-glucuronate = 3-deoxy-D-glycero-2,5-hexodiulosonate [RHEA:23896]

Pathway: pectin degradation (glycan metabolism) in Enemella evansiae.
